Monobactam biosynthesis - Orrella daihaiensis
KEGG pathway odh00261
Organism: Orrella daihaiensis (Prokaryotes > Bacteria > Betaproteobacteria > Orrella)
Derived from the reference map by orthology, which does not show that the pathway is active here.
Only part of this genome's gene assignments is listed here.
Class: Metabolism > Biosynthesis of other secondary metabolites

Reactions:
- L-Aspartate => 4-Phospho-L-aspartate. ATP + L-Aspartate <=> ADP + 4-Phospho-L-aspartate (R00480, EC 2.7.2.4). Catalysed by aspartate kinase: DHf2319_04610.
- Sulfate => Adenylyl sulfate. ATP + Sulfate <=> Diphosphate + Adenylyl sulfate (R00529, EC 2.7.7.4). Catalysed by bifunctional enzyme CysN/CysC: cysN (DHf2319_06285); sulfate adenylyltransferase subunit 2: cysD (DHf2319_06290).
- Pyruvate + L-Aspartate 4-semialdehyde => (2S,4S)-4-Hydroxy-2,3,4,5-tetrahydrodipicolinate. L-Aspartate 4-semialdehyde + Pyruvate <=> (2S,4S)-4-Hydroxy-2,3,4,5-tetrahydrodipicolinate + H2O (R10147, EC 4.3.3.7). Catalysed by 4-hydroxy-tetrahydrodipicolinate synthase: DHf2319_04415, DHf2319_11070.
- (2S,4S)-4-Hydroxy-2,3,4,5-tetrahydrodipicolinate => 2,3,4,5-Tetrahydrodipicolinate. 2,3,4,5-Tetrahydrodipicolinate + NAD+ + H2O <=> (2S,4S)-4-Hydroxy-2,3,4,5-tetrahydrodipicolinate + NADH + H+ (R04198, EC 1.17.1.8). Catalysed by 4-hydroxy-tetrahydrodipicolinate reductase: dapB (DHf2319_05850).
- (2S,4S)-4-Hydroxy-2,3,4,5-tetrahydrodipicolinate => 2,3,4,5-Tetrahydrodipicolinate. 2,3,4,5-Tetrahydrodipicolinate + NADP+ + H2O <=> (2S,4S)-4-Hydroxy-2,3,4,5-tetrahydrodipicolinate + NADPH + H+ (R04199, EC 1.17.1.8). Catalysed by 4-hydroxy-tetrahydrodipicolinate reductase: dapB.

Other genes on the map:
- asd (DHf2319_07940): aspartate-semialdehyde dehydrogenase [K00133; EC 1.2.1.11]
